Organism: Cognatilysobacter lacus. Proteins placed by automatic annotation (unreviewed entries).

Sub-pathway: XMP from IMP
Step 1 of 1: IMP dehydrogenase (EC 1.1.1.205). Genes: guaB (FW784_07700, A0A5D8Z517)
  IMP + NAD(+) + H2O = XMP + NADH + H(+) [RHEA:11708]

Pathway: XMP biosynthesis via de novo pathway (purine metabolism) in Cognatilysobacter lacus.
